A KEGG organism pathway
Organism: Paenarthrobacter sp. GOM3 (Prokaryotes > Bacteria > Actinomycetota > Paenarthrobacter)
The steps and any description are KEGG's general ones. This genome's genes are matched to them by orthology.

Reaction sequence 1:
1. Tetrahydrofolate <=> 5,10-Methylenetetrahydrofolate. 5,10-Methylenetetrahydrofolate + Glycine + H2O <=> Tetrahydrofolate + L-Serine (R00945, EC 2.1.2.1). Catalysed by glycine hydroxymethyltransferase: glyA (IRJ34_05935), glyA (IRJ34_19005), glyA (IRJ34_19760).
2. 5,10-Methylenetetrahydrofolate <=> 5,10-Methenyltetrahydrofolate. 5,10-Methylenetetrahydrofolate + NADP+ <=> 5,10-Methenyltetrahydrofolate + NADPH (R01220, EC 1.5.1.5). Catalysed by methylenetetrahydrofolate dehydrogenase (NADP+) / methenyltetrahydrofolate cyclohydrolase: IRJ34_02110, IRJ34_05940.
3. 5,10-Methenyltetrahydrofolate <=> 10-Formyltetrahydrofolate. 5,10-Methenyltetrahydrofolate + H2O <=> 10-Formyltetrahydrofolate + H+ (R01655, EC 3.5.4.9). Catalysed by methylenetetrahydrofolate dehydrogenase (NADP+) / methenyltetrahydrofolate cyclohydrolase: IRJ34_02110, IRJ34_05940; methenyltetrahydrofolate cyclohydrolase: IRJ34_02115.
4. 10-Formyltetrahydrofolate <=> Tetrahydrofolate. Tetrahydrofolate + Formate + ATP <=> ADP + Orthophosphate + 10-Formyltetrahydrofolate (R00943, EC 6.3.4.3). Catalysed by formate--tetrahydrofolate ligase: IRJ34_14485.

Reaction sequence 2:
1. Choline => Betaine aldehyde. Choline + Oxygen <=> Betaine aldehyde + Hydrogen peroxide (R01022, EC 1.1.3.17). Catalysed by choline oxidase: IRJ34_02225.
2. Betaine aldehyde => Betaine. Betaine aldehyde + NAD+ + H2O <=> Betaine + NADH + 2 H+ (R02565, EC 1.2.1.8). Catalysed by betaine-aldehyde dehydrogenase: IRJ34_02230, IRJ34_03685, IRJ34_15395. Alternatively: Betaine aldehyde + NADP+ + H2O <=> Betaine + NADPH + 2 H+ (R02566, EC 1.2.1.8). Catalysed by betaine-aldehyde dehydrogenase: IRJ34_02230, IRJ34_03685, IRJ34_15395. Alternatively: Betaine aldehyde + Oxygen + H2O <=> Betaine + Hydrogen peroxide (R08211, EC 1.1.3.17). Catalysed by choline oxidase: IRJ34_02225.

Reaction sequence 3 (genes listed for only part of it):
1. L-Methionine => S-Adenosyl-L-methionine. Orthophosphate + Diphosphate + S-Adenosyl-L-methionine <=> ATP + L-Methionine + H2O (R00177, EC 2.5.1.6). Catalysed by S-adenosylmethionine synthetase: metK (IRJ34_11395).
2. S-Adenosyl-L-methionine => S-Adenosyl-L-homocysteine. Reaction R04858. No gene is listed for this step.
3. S-Adenosyl-L-homocysteine => L-Homocysteine. S-Adenosyl-L-homocysteine + H2O <=> Adenosine + L-Homocysteine (R00192, EC 3.13.2.1). Catalysed by adenosylhomocysteinase: ahcY (IRJ34_06380).
4. L-Serine + L-Homocysteine => L-Cystathionine. L-Serine + L-Homocysteine <=> L-Cystathionine + H2O (R01290, EC 4.2.1.22). Catalysed by cystathionine beta-synthase: IRJ34_15185, IRJ34_18105.

Further reactions:
* Tetrahydrofolate + N,N-Dimethylglycine => 5,10-Methylenetetrahydrofolate + Sarcosine. N,N-Dimethylglycine + Tetrahydrofolate + Oxygen <=> Sarcosine + 5,10-Methylenetetrahydrofolate + Hydrogen peroxide (R01564, EC 1.5.3.10). Catalysed by dimethylglycine oxidase: IRJ34_02120.
* Tetrahydrofolate <=> 5,10-Methylenetetrahydrofolate. [Protein]-S8-aminomethyldihydrolipoyllysine + Tetrahydrofolate <=> Dihydrolipoylprotein + 5,10-Methylenetetrahydrofolate + Ammonia (R04125, EC 2.1.2.10). Catalysed by glycine cleavage system T protein (aminomethyltransferase): gcvT (IRJ34_04685), gcvT (IRJ34_19770).
* 5,10-Methylenetetrahydrofolate <=> Dihydrofolate. dUMP + 5,10-Methylenetetrahydrofolate <=> Dihydrofolate + dTMP (R02101, EC 2.1.1.45). Catalysed by thymidylate synthase: IRJ34_14980.
* Dihydrofolate <=> Tetrahydrofolate. Tetrahydrofolate + NAD+ <=> Dihydrofolate + NADH + H+ (R00936, EC 1.5.1.3). Catalysed by dihydrofolate reductase: IRJ34_14985.
* Dihydrofolate <=> Tetrahydrofolate. Tetrahydrofolate + NADP+ <=> Dihydrofolate + NADPH + H+ (R00939, EC 1.5.1.3). Catalysed by dihydrofolate reductase: IRJ34_14985.
* 5,10-Methenyltetrahydrofolate => Folinic acid. Folinic acid <=> 5,10-Methenyltetrahydrofolate + H2O (R02300, EC 2.1.2.10). Catalysed by glycine cleavage system T protein (aminomethyltransferase): gcvT.
* Folinic acid => 5,10-Methenyltetrahydrofolate. ATP + Folinic acid + H+ <=> ADP + Orthophosphate + 5,10-Methenyltetrahydrofolate (R02301, EC 6.3.3.2). Catalysed by 5-formyltetrahydrofolate cyclo-ligase: IRJ34_14325.
* 5,10-Methenyltetrahydrofolate => Tetrahydrofolate. 5'-Phosphoribosylglycinamide + 5,10-Methenyltetrahydrofolate + H2O <=> 5'-Phosphoribosyl-N-formylglycinamide + Tetrahydrofolate (R04326, EC 2.1.2.2). Catalysed by phosphoribosylglycinamide formyltransferase 1: purN (IRJ34_05770).
* 10-Formyltetrahydrofolate => Tetrahydrofolate. 10-Formyltetrahydrofolate + H2O <=> Formate + Tetrahydrofolate (R00944, EC 3.5.1.10). Catalysed by formyltetrahydrofolate deformylase: purU (IRJ34_02125), purU (IRJ34_05930), purU (IRJ34_19035).
* 10-Formyltetrahydrofolate <=> Tetrahydrofolate. 10-Formyltetrahydrofolate + 5'-Phosphoribosylglycinamide <=> Tetrahydrofolate + 5'-Phosphoribosyl-N-formylglycinamide (R04325, EC 2.1.2.2). Catalysed by phosphoribosylglycinamide formyltransferase 1: purN.
* 10-Formyltetrahydrofolate <=> Tetrahydrofolate. 10-Formyltetrahydrofolate + 1-(5'-Phosphoribosyl)-5-amino-4-imidazolecarboxamide <=> Tetrahydrofolate + 1-(5'-Phosphoribosyl)-5-formamido-4-imidazolecarboxamide (R04560, EC 2.1.2.3). Catalysed by phosphoribosylaminoimidazolecarboxamide formyltransferase / IMP cyclohydrolase: purH (IRJ34_05800).
* L-Homocysteine => L-Methionine. S-Methyl-L-methionine + L-Homocysteine <=> 2 L-Methionine (R11063, EC 2.1.1.10). Catalysed by homocysteine S-methyltransferase: mmuM (IRJ34_15510).
* Folate => Tetrahydrofolate. Tetrahydrofolate + 2 NAD+ <=> Folate + 2 NADH + 2 H+ (R00937, EC 1.5.1.3). Catalysed by dihydrofolate reductase: IRJ34_14985.
* Folate => Tetrahydrofolate. Tetrahydrofolate + 2 NADP+ <=> Folate + 2 NADPH + 2 H+ (R00940, EC 1.5.1.3). Catalysed by dihydrofolate reductase: IRJ34_14985.
* Folate <=> Dihydrofolate. Dihydrofolate + NAD+ <=> Folate + NADH + H+ (R02235, EC 1.5.1.3). Catalysed by dihydrofolate reductase: IRJ34_14985.
* Folate <=> Dihydrofolate. Dihydrofolate + NADP+ <=> Folate + NADPH + H+ (R02236, EC 1.5.1.3). Catalysed by dihydrofolate reductase: IRJ34_14985.

Other genes on the map:
* gcvP (IRJ34_04680): (GenBank) aminomethyl-transferring glycine dehydrogenase [K00281; EC 1.4.4.2]
* gcvP (IRJ34_19775): (GenBank) aminomethyl-transferring glycine dehydrogenase [K00281; EC 1.4.4.2]
* lpdA (IRJ34_08790): (GenBank) dihydrolipoyl dehydrogenase [K00382; EC 1.8.1.4]
* gcvH (IRJ34_04690): (GenBank) glycine cleavage system protein GcvH [K02437]
* gcvH (IRJ34_08410): (GenBank) glycine cleavage system protein GcvH [K02437]
* gcvH (IRJ34_19765): (GenBank) glycine cleavage system protein GcvH [K02437]

Compounds on the reference map, across all species:
ATP; S-Adenosyl-L-methionine; S-Adenosyl-L-homocysteine; Glycine; L-Serine; L-Methionine; L-Cysteine; Tetrahydrofolate; Choline; 5,10-Methylenetetrahydrofolate; L-Homocysteine; Adenosine; Sarcosine; 10-Formyltetrahydrofolate; dTMP; dUMP; Dihydrofolate; 5-Methyltetrahydrofolate; 5,10-Methenyltetrahydrofolate; Folate; Betaine aldehyde; 5-Formiminotetrahydrofolate; Betaine; N,N-Dimethylglycine; L-Cystathionine; Folinic acid

This pathway is One carbon pool by folate - Paenarthrobacter sp. GOM3.
KEGG pathway pago00670
Class: Metabolism > Metabolism of cofactors and vitamins

Modules complete in this genome:
* Tetrahydrofolate biosynthesis, GTP => THF (M00126)
* C1-unit interconversion, prokaryotes (M00140)
* Betaine biosynthesis, choline => betaine (M00555)
* Glycine cleavage system (M00621)

Related pathways:
* Glycine, serine and threonine metabolism; Cysteine and methionine metabolism; Folate biosynthesis
